Organism: Secale cereale
Source: MapMan bin assignment (PLAZA 5.0)

Genes assigned to this bin (13):
GWHGASIY043182 GWHGASIY025420 GWHGASIY013565 GWHGASIY001467 GWHGASIY001841 GWHGASIY001465 GWHGASIY009503 GWHGASIY035614 GWHGASIY007584 GWHGASIY009502 GWHGASIY042404 GWHGASIY013570 GWHGASIY009925

MapMan bin: Solute transport > carrier-mediated transport > DMT superfamily > NST-TPT group > nucleotide sugar transporter (URGT/UXT)
Identifier: 24.2.1.1.3
Parent bin: Solute transport > carrier-mediated transport > DMT superfamily > NST-TPT group
